Organism: Drosophila melanogaster. Proteins placed by automatic annotation (unreviewed entries).

Other members. Genes: Ts (CG3181, Q541C9)

Pathway: dTTP biosynthesis (pyrimidine metabolism) in Drosophila melanogaster.
